CTP biosynthesis via de novo pathway in Parabacteroides distasonis ATCC 8503

Class: Pyrimidine metabolism. Proteins placed by automatic annotation (unreviewed entries).

Sub-pathway: CTP from UDP
Step 2 of 2: CTP synthase (glutamine hydrolyzing) (EC 6.3.4.2). Genes: pyrG (BDI_0519, A6L9D1)
  UTP + L-glutamine + ATP + H2O = CTP + L-glutamate + ADP + phosphate + 2 H(+) [RHEA:26426]
  UTP + NH4(+) + ATP = CTP + ADP + phosphate + 2 H(+) [RHEA:16597]
  L-glutamine + H2O = L-glutamate + NH4(+) [RHEA:15889]
